Polypeptide chain elongation in Acidovorax soli

Class: Protein biosynthesis. Proteins placed by automatic annotation (unreviewed entries).

Other members. Genes: efp (SAMN05421875_10979, A0A1H4A413), efp (HNP48_006478, A0A7X0PL39)
